Clostridioides difficile 630 delta erm

Carbohydrate-active enzymes of this genome, by CAZy family (locus or protein name [GenBank protein]).
Taxonomy ID: 1496
Lineage: cellular organisms; Bacteria; Bacillati; Bacillota; Clostridia; Peptostreptococcales; Peptostreptococcaceae; Clostridioides
Glycoside Hydrolases (GH) in 47 proteins; GlycosylTransferases (GT) in 26 proteins; Carbohydrate Esterases (CE) in 11 proteins; Carbohydrate-Binding Modules (CBM) in 6 proteins

GH1
  CDIF630erm_00936 (BglC) [ARE61720.1]
  CDIF630erm_00516 (Bgla1) [ARE61291.1]
  CDIF630erm_03362 (Bgla2) [ARE64020.1]
  CDIF630erm_03421 (Bgla5) [ARE64078.1]
  CDIF630erm_03379 (Ascb1) [ARE64037.1]
  CDIF630erm_03399 (Bgla4) [ARE64056.1]
  CDIF630erm_03378 (Bgla3) [ARE64036.1]
  CDIF630erm_03409 (Ascb2) [ARE64066.1]
  CDIF630erm_03415 (BglH) [ARE64072.1]
GH4
  CDIF630erm_03150 (CelF) [ARE63810.1]
  CDIF630erm_01494 (Malh2) [ARE62259.1]
  CDIF630erm_02758 (PagL) [ARE63434.1]
  CDIF630erm_00984 (Malh1) [ARE61763.1]
  CDIF630erm_03343 (Malh3) [ARE64001.1]
GH5
  CDIF630erm_02798 [ARE63472.1]
  CDIF630erm_00094 (ExgA) [ARE60931.1]
GH13
  CDIF630erm_01006 (AmyB) [ARE61785.1]
  CDIF630erm_00596 [ARE61371.1]
  CDIF630erm_03374 (TreA) [ARE64032.1]
GH18
  CDIF630erm_01597 (CotE) [ARE62359.1]
GH23
  CDIF630erm_01277 [ARE62044.1]
  CDIF630erm_04109 [ARE61407.1]
  CDIF630erm_00499 [ARE61274.1]
  CDIF630erm_00348 [ARE61130.1]
  CDIF630erm_03683 [ARE64331.1]
  CDIF630erm_03639 [ARE64288.1]
GH31
  CDIF630erm_03354 (XylS) [ARE64012.1]
GH32
  CDIF630erm_02004 (ScrB) [ARE62748.1]
GH38
  CDIF630erm_02822 (Mngb1) [ARE63496.1]
  CDIF630erm_03368 (Mngb2) [ARE64026.1]
  CDIF630erm_03297 [ARE63955.1]
GH43+CBM91
  CDIF630erm_00095 [ARE60932.1]
GH65
  CDIF630erm_02420 (MapA) [ARE63110.1]
  CDIF630erm_03414 (TreP) [ARE64071.1]
GH73
  CDIF630erm_01459 (AcD) [ARE62224.1]
  CDIF630erm_01170 [ARE61943.1]
  CDIF630erm_01095 [ARE61870.1]
  CDIF630erm_03175 [ARE63834.1]
  CDIF630erm_02419 [ARE63109.1]
GH113
  CDIF630erm_01168 [ARE61941.1]
GH123
  CDIF630erm_02799 [ARE63473.1]
GH170
  CDIF630erm_03331 [ARE63989.1]
  CDIF630erm_03968 [ARE64641.1]
GH190
  CDIF630erm_00664 (SleC) [ARE61454.1]
GHnc
  CDIF630erm_02425 [ARE63115.1]
GT1
  CDIF630erm_03403 [ARE64060.1]
GT2
  CDIF630erm_03039 [ARE63702.1]
  CDIF630erm_03037 [ARE63700.1]
  CDIF630erm_02797 (BcsA) [ARE63471.1]
  CDIF630erm_03035 (Tuag1) [ARE63698.1]
  CDIF630erm_01366 [ARE62132.1]
  CDIF630erm_03036 (Tuag2) [ARE63699.1]
  CDIF630erm_01166 (YdaM) [ARE61939.1]
  CDIF630erm_00362 [ARE61144.1]
  CDIF630erm_03650 [ARE64299.1]
GT4
  CDIF630erm_03033 [ARE63696.1]
  CDIF630erm_00962 [ARE61745.1]
GT5
  CDIF630erm_01004 (GlgA) [ARE61783.1]
GT28
  CDIF630erm_02987 (Ugtp3) [ARE63650.1]
  CDIF630erm_00034 (Ugtp1) [ARE60917.1]
  CDIF630erm_02905 (MurG) [ARE63574.1]
  CDIF630erm_01500 (Ugtp2) [ARE62265.1]
GT32
  CDIF630erm_03041 [ARE63704.1]
GT35
  CDIF630erm_01005 (GlgP) [ARE61784.1]
GT44
  CDIF630erm_00776 (ToxA) [ARE61564.1]
  CDIF630erm_00773 (ToxB) [ARE61561.1]
GT51
  CDIF630erm_00899 [ARE61684.1]
  CDIF630erm_02635 [ARE63315.1]
GT119
  CDIF630erm_02906 (SpovE) [ARE63575.1]
  CDIF630erm_01299 (MrdB) [ARE62066.1]
GT125
  CDIF630erm_03040 [ARE63703.1]
CE4
  CDIF630erm_02852 (Pgda2) [ARE63526.1]
  CDIF630erm_01725 [ARE62485.1]
  CDIF630erm_02981 [ARE63644.1]
  CDIF630erm_02986 [ARE63649.1]
  CDIF630erm_01690 (Pgda1) [ARE62450.1]
  CDIF630erm_01608 [ARE62370.1]
  CDIF630erm_01594 [ARE62356.1]
  CDIF630erm_03555 [ARE64207.1]
  CDIF630erm_03545 [ARE64198.1]
CE9
  CDIF630erm_01146 (Naga1) [ARE61919.1]
  CDIF630erm_03764 (Naga2) [ARE64444.1]
CBM34+GH13
  CDIF630erm_02422 [ARE63112.1]
CBM48+GH13
  CDIF630erm_02778 (GlgB) [ARE63452.1]
CBM50
  CDIF630erm_01094 [ARE61869.1]
  CDIF630erm_03176 [ARE63835.1]
  CDIF630erm_03887 (SipL) [ARE64562.1]